Dimethylallyl diphosphate biosynthesis in Bos grunniens

Class: Isoprenoid biosynthesis. Proteins placed by automatic annotation (unreviewed entries).

Sub-pathway: dimethylallyl diphosphate from isopentenyl diphosphate
Step 1 of 1: isopentenyl-diphosphate Delta-isomerase (EC 5.3.3.2). Genes: IDI1 (A0A8B9WLZ9)
  isopentenyl diphosphate = dimethylallyl diphosphate [RHEA:23284]
